Peptidoglycan recycling in Vibrio comitans NBRC 102076

Class: Cell wall biogenesis. Proteins placed by automatic annotation (unreviewed entries).

Member: N-acetylglucosamine kinase (EC 2.7.1.59). Genes: nagK (VCO01S_21390, A0A4Y3INH2)
  N-acetyl-D-glucosamine + ATP = N-acetyl-D-glucosamine 6-phosphate + ADP + H(+) [RHEA:17417]
Member: anhydro-N-acetylmuramic acid kinase (EC 2.7.1.170). Genes: anmK (VCO01S_14570, A0A4Y3IN68)
  1,6-anhydro-N-acetyl-beta-muramate + ATP + H2O = N-acetyl-D-muramate 6-phosphate + ADP + H(+) [RHEA:24952]
Member: N-acetylmuramic acid 6-phosphate etherase (EC 4.2.1.126). Genes: murQ2 (VCO01S_14580, A0A4Y3IMB1)
  N-acetyl-D-muramate 6-phosphate + H2O = N-acetyl-D-glucosamine 6-phosphate + (R)-lactate [RHEA:26410]
Member: UDP-N-acetylmuramate L-alanyl-gamma-D-glutamyl-meso-2,6-diaminoheptanedioate ligase (EC 6.3.2.45). Genes: mpl (VCO01S_16440, A0A4Y3ILU3)
  UDP-N-acetyl-alpha-D-muramate + L-alanyl-gamma-D-glutamyl-meso-2,6-diaminopimelate + ATP = UDP-N-acetyl-alpha-D-muramoyl-L-alanyl-gamma-D-glutamyl-meso-2,6-diaminopimelate + ADP + phosphate + H(+) [RHEA:29563]
Other members. Genes: nagZ (VCO01S_14560, A0A4Y3IL70)
